A KEGG organism pathway
Organism: Pseudochrobactrum algeriensis (Prokaryotes > Bacteria > Alphaproteobacteria > Pseudochrobactrum)
Projected from a reference pathway through KEGG orthologs, so not all of it need apply to this organism.
Only part of this genome's gene assignments is listed here.

Reactions:
O-Phospho-4-hydroxy-L-threonine => 2-Amino-3-oxo-4-phosphonooxybutyrate. O-Phospho-4-hydroxy-L-threonine + NAD+ <=> 2-Amino-3-oxo-4-phosphonooxybutyrate + NADH + H+ (R05681, EC 1.1.1.262). Catalysed by 4-hydroxythreonine-4-phosphate dehydrogenase: pdxA (KHQ08_06660).
2-Amino-3-oxo-4-phosphonooxybutyrate => 3-Amino-2-oxopropyl phosphate. 2-Amino-3-oxo-4-phosphonooxybutyrate <=> 3-Amino-2-oxopropyl phosphate + CO2 (R07406, EC 1.1.1.262). Catalysed by 4-hydroxythreonine-4-phosphate dehydrogenase: pdxA.
Pyridoxine phosphate => Pyridoxal phosphate. Pyridoxine phosphate + Oxygen <=> Hydrogen peroxide + Pyridoxal phosphate (R00278, EC 1.4.3.5). Catalysed by pyridoxamine 5'-phosphate oxidase: pdxH (KHQ08_05485).
O-Phospho-4-hydroxy-L-threonine => 4-Hydroxy-L-threonine. O-Phospho-4-hydroxy-L-threonine + H2O <=> 4-Hydroxy-L-threonine + Orthophosphate (R05086, EC 4.2.3.1). Catalysed by threonine synthase: KHQ08_05670.
Pyridoxal => Pyridoxal phosphate. ATP + Pyridoxal <=> ADP + Pyridoxal phosphate (R00174, EC 2.7.1.35). Catalysed by pyridoxine kinase: pdxY (KHQ08_11255), pdxY (KHQ08_15480).
Pyridoxine <=> Pyridoxal. Pyridoxine + Oxygen <=> Pyridoxal + Hydrogen peroxide (R01711, EC 1.4.3.5). Catalysed by pyridoxamine 5'-phosphate oxidase: pdxH.
Pyridoxine => Pyridoxine phosphate. ATP + Pyridoxine <=> ADP + Pyridoxine phosphate (R01909, EC 2.7.1.35). Catalysed by pyridoxine kinase: pdxY.
Pyridoxamine phosphate => Pyridoxal phosphate. Pyridoxamine phosphate + H2O + Oxygen <=> Pyridoxal phosphate + Ammonia + Hydrogen peroxide (R00277, EC 1.4.3.5). Catalysed by pyridoxamine 5'-phosphate oxidase: pdxH.
Pyridoxamine <=> Pyridoxal. Pyridoxamine + H2O + Oxygen <=> Pyridoxal + Ammonia + Hydrogen peroxide (R01710, EC 1.4.3.5). Catalysed by pyridoxamine 5'-phosphate oxidase: pdxH.
Pyridoxamine => Pyridoxamine phosphate. ATP + Pyridoxamine <=> ADP + Pyridoxamine phosphate (R02493, EC 2.7.1.35). Catalysed by pyridoxine kinase: pdxY.

This pathway is Vitamin B6 metabolism - Pseudochrobactrum algeriensis.
KEGG pathway pscq00750
Class: Metabolism > Metabolism of cofactors and vitamins
